A KEGG organism pathway
Organism: Nematolebias whitei (Rio pearlfish) (Eukaryotes > Animals > Fishes > other Teleostei)
Derived from the reference map by orthology, which does not show that the pathway is active here.

Genes
  dntt (119420755): DNA nucleotidylexotransferase [K00977; EC 2.7.7.31]
  poll (119422845): DNA polymerase lambda [K03512; EC 2.7.7.7, 4.2.99.-]
  polm (119424354): DNA-directed DNA\/RNA polymerase mu [K03513; EC 2.7.7.7]
  zgc:110269 (119415043): probable flap endonuclease 1 homolog [K04799; EC 3.1.-.-]
  fen1 (119426776): flap endonuclease 1 [K04799; EC 3.1.-.-]
  prkdc (119426588): DNA-dependent protein kinase catalytic subunit [K06642; EC 2.7.11.1]
  lig4 (119428973): DNA ligase 4 [K10777; EC 6.5.1.1]
  mre11a (119410875): double-strand break repair protein MRE11 [K10865]
  rad50 (119420843): DNA repair protein RAD50 [K10866; EC 3.6.-.-]
  xrcc6 (119423458): X-ray repair cross-complementing protein 6 [K10884]
  xrcc5 (119419093): ATP-dependent DNA helicase 2 subunit 2 [K10885]
  119413433: DNA-repair protein XRCC4 [K10886]
  xrcc4 (119425026): DNA-repair protein XRCC4 [K10886]
  dclre1c (119428445): DNA cross-link repair 1C protein [K10887; EC 3.1.-.-]
  nhej1 (119428629): non-homologous end-joining factor 1 [K10980]

This pathway is Non-homologous end-joining - Nematolebias whitei (Rio pearlfish).
KEGG pathway nwh03450
Class: Genetic Information Processing > Replication and repair
